Viral protein interaction with cytokine and cytokine receptor - Theropithecus gelada (gelada)
KEGG pathway tge04061
Organism: Theropithecus gelada (gelada) (Eukaryotes > Animals > Mammals > Primates)
Genes are placed on KEGG's reference pathway by orthology. The organism may not use every step.
Class: Environmental Information Processing > Signaling molecules and interaction

Viruses have evolved diverse mechanisms to evade detection and destruction by the immune system, including copying and repurposing host cytokine and cytokine receptor genes. Viral cytokines and cytokine receptors, together with a group of structurally unique, soluble, cytokine-binding or cytokine receptor-binding proteins, represent the three major molecular strategies for subversion and modulation of the host cytokine networks mainly in large DNA viruses. Viral cytokines and cytokine receptor homologs, including other binding proteins, may activate or inhibit cytokine signaling and possibly affect different aspects of immunity.

Interactions and regulation (reference wiring, genes placed by orthology)
* Key: -> activation, -| inhibition, => induced expression, =| repressed expression, --- binding, -+- dissociation, ..> indirect effect, -/- lost interaction, ... state change.
* CCL5 group (CCL5, CCL8, CCL14, CCL16, CCL15, CCL13, CCL7, 112617897 [CCL3], 112609379 [CCL15_23]) -> CCR1
* CCL15 group (CCL5, CCL15, CCL13, CCL7, CCL11, CCL24, CCL26, CCL27, CCL28, 112609379 [CCL15_23]) -> CCR3
* CCL20 -> CCR6
* CCL1 -> CCR8
* CXCL1 group (CXCL1, CXCL6, CXCL8, 112616891 [CXCL1_2_3], 112624653 [CXCL1_2_3], 112625022 [CXCL1_2_3], 112625248 [CXCL1_2_3], 112624312 [CXCL5_6], 112624313 [CXCL5_6]) -> CXCR1
* CXCL12 -> CXCR4/ACKR3
* IL10 -> the complex of IL10RB + IL10RA
* TNF -> TNFRSF1A; TNFRSF1B
* LTA -> TNFRSF1A; LTBR; TNFRSF1B; TNFRSF14
* TNFSF14 -> LTBR; TNFRSF14
* CCL17/CCL22/CCL5 -> CCR4
* CXCL6 group (CXCL1, CXCL6, CXCL8, PPBP, 112616891 [CXCL1_2_3], 112624653 [CXCL1_2_3], 112625022 [CXCL1_2_3], 112625248 [CXCL1_2_3], 112624312 [CXCL5_6], 112624313 [CXCL5_6]) -> CXCR2
* IL6 -> IL6R
* CCL8 group (CCL8, CCL13, CCL7, CCL2, CCL27) -> CCR2
* CCL25/112617362 [CCL25] -> CCR9/ACKR4
* IL2 -> the complex of IL2RG + IL2RB + IL2RA; the complex of IL2RG + IL2RB
* TNFSF10 -> TNFRSF10A/TNFRSF10B; TNFRSF10D
* 112617897 [CCL3] group (CCL5, CCL8, 112617897 [CCL3], 112609631 [CCL4], 112609657 [CCL4], 112609927 [CCL4]) -> CCR5
* CCL27/CCL28 -> CCR10
* PF4 group (PF4, PF4V1, CXCL9, CXCL10, CXCL11, CXCL13) -> CXCR3
* CXCL13 -> CXCR5
* XCL1/112617750 [XCL]/112636706 [XCL] -> XCR1
* IL18/IL37 -> the complex of IL18RAP + IL18R1
* CCL19/CCL21 -> ACKR4/CCR7
* CX3CL1 -> CX3CR1
* IL19/IL20/IL24 -> the complex of IL20RB + IL20RA
* IL34 -> CSF1R
* CSF1 -> CSF1R
* IL20/IL24 -> the complex of IL20RB + IL22RA1

Genes
* TNF (112622917): tumor necrosis factor [K03156]
* TNFRSF1A (112635096): tumor necrosis factor receptor superfamily member 1A isoform X1 [K03158]
* LTBR (112635097): tumor necrosis factor receptor superfamily member 3 isoform X1 [K03159]
* CXCR1 (112636637): C-X-C chemokine receptor type 1 isoform X1 [K04175]
* CCR1 (112618803): C-C chemokine receptor type 1 [K04176]
* CCR2 (112618699): C-C chemokine receptor type 2 [K04177]
* CCR3 (112619126): C-C chemokine receptor type 3 isoform X1 [K04178]
* CCR4 (112619237): C-C chemokine receptor type 4 [K04179]
* CCR5 (112618703): C-C chemokine receptor type 5 [K04180]
* CCR6 (112623282): C-C chemokine receptor type 6 [K04181]
* CCR7 (112609372): C-C chemokine receptor type 7 isoform X1 [K04182]
* CCR8 (112619249): C-C chemokine receptor type 8 [K04183]
* CCR9 (112619043): C-C chemokine receptor type 9 isoform X1 [K04184]
* CCR10 (112609093): C-C chemokine receptor type 10 [K04185]
* ACKR4 (112618147): atypical chemokine receptor 4 [K04186]
* CXCR3 (112615847): C-X-C chemokine receptor type 3 isoform X1 [K04188]
* CXCR4 (112636377): LOW QUALITY PROTEIN: C-X-C chemokine receptor type 4 [K04189]
* CXCR5 (112606501): C-X-C chemokine receptor type 5 [K04190]
* CX3CR1 (112618715): CX3C chemokine receptor 1 [K04192]
* XCR1 (112619169): chemokine XC receptor 1 [K04193]
* ACKR3 (112636678): atypical chemokine receptor 3 isoform X1 [K04304]
* TNFSF10 (112618898): tumor necrosis factor ligand superfamily member 10 isoform X1 [K04721]
* TNFRSF10A (112630107): tumor necrosis factor receptor superfamily member 10A [K04722]
* TNFRSF10B (112630735): tumor necrosis factor receptor superfamily member 10B isoform X1 [K04722]
* CXCR2 (112636087): C-X-C chemokine receptor type 2 [K05050]
* IL6R (112626795): interleukin-6 receptor subunit alpha isoform X1 [K05055]
* IL6ST (112625906): interleukin-6 receptor subunit beta isoform X1 [K05060]
* IL2RA (112631620): interleukin-2 receptor subunit alpha isoform X1 [K05068]
* IL2RB (112633515): interleukin-2 receptor subunit beta isoform X1 [K05069]
* IL2RG (112615453): cytokine receptor common subunit gamma isoform X1 [K05070]
* CSF1R (112625968): macrophage colony-stimulating factor 1 receptor [K05090; EC 2.7.10.1]
* IL10RA (112606138): interleukin-10 receptor subunit alpha [K05134]
* IL10RB (112620496): interleukin-10 receptor subunit beta [K05135]
* IL20RA (112623795): interleukin-20 receptor subunit alpha isoform X1 [K05136]
* IL20RB (112619204): interleukin-20 receptor subunit beta [K05137]
* IL22RA1 (112634879): interleukin-22 receptor subunit alpha-1 [K05138]
* TNFRSF1B (112608993): tumor necrosis factor receptor superfamily member 1B [K05141]
* TNFRSF14 (112617618): tumor necrosis factor receptor superfamily member 14 [K05152]
* IL18R1 (112604622): interleukin-18 receptor 1 isoform X1 [K05173]
* IL18RAP (112605075): interleukin-18 receptor accessory protein [K05174]
* IL6 (112621592): interleukin-6 isoform X1 [K05405]
* PF4 (112625256): platelet factor 4 isoform X1 [K05407]
* PF4V1 (112625331): platelet factor 4 variant [K05407]
* 112617897: C-C motif chemokine 3 [K05408]
* CXCL9 (112624594): C-X-C motif chemokine 9 isoform X1 [K05416]
* IL2 (112624904): interleukin-2 [K05429]
* IL10 (112636140): interleukin-10 [K05443]
* IL19 (112605730): interleukin-19 isoform X1 [K05444]
* CSF1 (112605466): macrophage colony-stimulating factor 1 isoform X1 [K05453]
* LTA (112623174): lymphotoxin-alpha [K05468]
* TNFSF14 (112613108): tumor necrosis factor ligand superfamily member 14 isoform X1 [K05477]
* IL18 (112605580): interleukin-18 [K05482]
* IL37 (112605137): interleukin-37 isoform X1 [K05485]
* 112616891: C-X-C motif chemokine 3 [K05505]
* 112624653: growth-regulated alpha protein-like [K05505]
* CXCL1 (112624697): growth-regulated alpha protein [K05505]
* 112625022: growth-regulated alpha protein-like [K05505]
* 112625248: growth-regulated alpha protein-like [K05505]
* 112624312: C-X-C motif chemokine 5-like [K05506]
* 112624313: C-X-C motif chemokine 5-like [K05506]
* CXCL6 (112624923): C-X-C motif chemokine 6 [K05506]
* XCL1 (112611562): lymphotactin [K05507]
* 112617750: lymphotactin-like [K05507]
* 112636706: lymphotactin-like [K05507]
* CX3CL1 (112614521): fractalkine isoform X1 [K05508]
* CCL7 (112609759): C-C motif chemokine 7 isoform X1 [K05509]
* 112609379: C-C motif chemokine 23 isoform X1 [K05511]
* CCL15 (112609380): C-C motif chemokine 15 [K05511]
* CCL19 (112608056): C-C motif chemokine 19 isoform X1 [K05512]
* CCL28 (112626449): C-C motif chemokine 28 isoform X1 [K05513]
* CCL1 (112610039): C-C motif chemokine 1 [K05514]
* PPBP (112625021): platelet basic protein [K10029]
* CXCL8 (112624478): interleukin-8 [K10030]
* CXCL12 (112631584): stromal cell-derived factor 1 isoform X1 [K10031]
* CXCL13 (112624776): C-X-C motif chemokine 13 [K10032]
* CCL5 (112609075): C-C motif chemokine 5 [K12499]
* CXCL10 (112624755): C-X-C motif chemokine 10 [K12671]
* CXCL11 (112624754): C-X-C motif chemokine 11 isoform X1 [K12672]
* 112609631: C-C motif chemokine 4 isoform X1 [K12964]
* 112609657: C-C motif chemokine 4-like isoform X1 [K12964]
* 112609927: C-C motif chemokine 4 isoform X1 [K12964]
* CCL25 (112616996): C-C motif chemokine 25 isoform X1 [K13072]
* 112617362: C-C motif chemokine 25 isoform X1 [K13072]
* CCL2 (112609760): C-C motif chemokine 2 [K14624]
* CCL20 (112636213): C-C motif chemokine 20 isoform X1 [K14625]
* CCL21 (112608178): C-C motif chemokine 21 [K16062]
* CCL13 (112609572): C-C motif chemokine 13 [K16595]
* CCL8 (112609571): C-C motif chemokine 8 isoform X1 [K16596]
* CCL11 (112609761): eotaxin [K16597]
* CCL27 (112607642): C-C motif chemokine 27 [K16598]
* CCL17 (112614323): C-C motif chemokine 17 [K21083]
* CCL14 (112609381): LOW QUALITY PROTEIN: C-C motif chemokine 14 [K21092]
* CCL16 (112610313): C-C motif chemokine 16 [K21093]
* CCL18 (112609685): C-C motif chemokine 18 [K21094]
* CCL22 (112614384): C-C motif chemokine 22 [K21095]
* CCL26 (112621058): C-C motif chemokine 26 [K21096]
* CCL24 (112621340): C-C motif chemokine 24 [K21097]
* IL34 (112614212): interleukin-34 isoform X1 [K22633]
* IL20 (112605656): interleukin-20 isoform X1 [K22667]
* IL24 (112633021): interleukin-24 isoform X1 [K22668]
* TNFRSF10D (112617548): tumor necrosis factor receptor superfamily member 10D [K22702]
